Thyroid hormone biosynthesis in Cuculus canorus

Class: Hormone biosynthesis. Proteins placed by automatic annotation (unreviewed entries).

Member: NAD(P)H oxidase (H2O2-forming) (EC 1.6.3.1). Genes: N303_05765 (A0A091GES9)
  NADPH + O2 + H(+) = H2O2 + NADP(+) [RHEA:11260]
  NADH + O2 + H(+) = H2O2 + NAD(+) [RHEA:11264]
